A KEGG organism pathway
Organism: Mesocricetus auratus (golden hamster) (Eukaryotes > Animals > Mammals > Rodents)
The steps and any description are KEGG's general ones. This genome's genes are matched to them by orthology.

Reaction sequence 1:
1) Pyruvate + Thiamin diphosphate => 2-(alpha-Hydroxyethyl)thiamine diphosphate. Pyruvate + Thiamin diphosphate <=> 2-(alpha-Hydroxyethyl)thiamine diphosphate + CO2 (R00014, EC 1.2.4.1). Catalysed by pyruvate dehydrogenase E1 component subunit alpha: Pdha2 (101826990), Pdha1 (101830244); pyruvate dehydrogenase E1 component subunit beta: Pdhb (101844675).
2) 2-(alpha-Hydroxyethyl)thiamine diphosphate + Enzyme N6-(lipoyl)lysine <=> [Dihydrolipoyllysine-residue acetyltransferase] S-acetyldihydrolipoyllysine + Thiamin diphosphate (R03270, EC 1.2.4.1). Catalysed by pyruvate dehydrogenase E1 component subunit alpha: Pdha2, Pdha1; pyruvate dehydrogenase E1 component subunit beta: Pdhb.
3) [Dihydrolipoyllysine-residue acetyltransferase] S-acetyldihydrolipoyllysine <=> Acetyl-CoA + Enzyme N6-(dihydrolipoyl)lysine. Acetyl-CoA + Enzyme N6-(dihydrolipoyl)lysine <=> CoA + [Dihydrolipoyllysine-residue acetyltransferase] S-acetyldihydrolipoyllysine (R02569, EC 2.3.1.12). Catalysed by pyruvate dehydrogenase E2 component (dihydrolipoyllysine-residue acetyltransferase): Dlat (101836522).
* Alternative to steps 1-3: Pyruvate => Acetyl-CoA. Pyruvate + CoA + NAD+ <=> Acetyl-CoA + CO2 + NADH + H+ (R00209, EC 1.2.1.104). Catalysed by pyruvate dehydrogenase E1 component subunit alpha: Pdha2, Pdha1; pyruvate dehydrogenase E1 component subunit beta: Pdhb; dihydrolipoyl dehydrogenase: Dld (101831240); pyruvate dehydrogenase E2 component (dihydrolipoyllysine-residue acetyltransferase): Dlat.
4) Enzyme N6-(dihydrolipoyl)lysine <=> Enzyme N6-(lipoyl)lysine. Enzyme N6-(dihydrolipoyl)lysine + NAD+ <=> Enzyme N6-(lipoyl)lysine + NADH + H+ (R07618, EC 1.8.1.4). Catalysed by dihydrolipoyl dehydrogenase: Dld.

Further reactions:
* (S)-Malate <=> Pyruvate + CO2. (S)-Malate + NADP+ <=> Pyruvate + CO2 + NADPH + H+ (R00216, EC 1.1.1.40). Catalysed by malate dehydrogenase (oxaloacetate-decarboxylating)(NADP+): Me1 (101831851), Me3 (101837157).
* Oxaloacetate <=> (S)-Malate. (S)-Malate + NAD+ <=> Oxaloacetate + NADH + H+ (R00342, EC 1.1.1.37). Catalysed by malate dehydrogenase: Mdh1 (101833324); malate dehydrogenase: Mdh2 (101844686).
* Phosphoenolpyruvate => Pyruvate. ATP + Pyruvate <=> ADP + Phosphoenolpyruvate (R00200, EC 2.7.1.40). Catalysed by pyruvate kinase: Pkm (101836437); pyruvate kinase isozymes R/L: Pklr (101831687).
* Acetyl phosphate => Acetate. Acetyl phosphate + H2O <=> Acetate + Orthophosphate (R00317, EC 3.6.1.7). Catalysed by acylphosphatase: Acyp1 (101832686), Acyp2 (106021157).
* Acetyl-CoA => Acetate. Acetyl-CoA + H2O <=> CoA + Acetate (R00227, EC 3.1.2.1). Catalysed by acetyl-CoA hydrolase: Acot12 (101834949).
* Acetate <=> Acetyl adenylate. ATP + Acetate <=> Diphosphate + Acetyl adenylate (R00316, EC 6.2.1.1). Catalysed by acetyl-CoA synthetase: Acss2 (101830110), Acss1 (101833505).
* Acetyl adenylate <=> Acetyl-CoA. Acetyl adenylate + CoA <=> AMP + Acetyl-CoA (R00236, EC 6.2.1.1). Catalysed by acetyl-CoA synthetase: Acss2, Acss1.
* Acetyl-CoA => Acetoacetyl-CoA. 2 Acetyl-CoA <=> CoA + Acetoacetyl-CoA (R00238, EC 2.3.1.9). Catalysed by acetyl-CoA C-acetyltransferase: Acat1 (101834622), 106023252, 121132796.
* (S)-Malate <=> Pyruvate. (S)-Malate + NAD+ <=> Pyruvate + CO2 + NADH + H+ (R00214, EC 1.1.1.38). Catalysed by malate dehydrogenase (oxaloacetate-decarboxylating): Me2 (101843488).
* Pyruvate => Oxaloacetate. ATP + Pyruvate + HCO3- <=> ADP + Orthophosphate + Oxaloacetate (R00344, EC 6.4.1.1). Catalysed by pyruvate carboxylase: Pc (101824381).
* Acetyl-CoA => Malonyl-CoA. ATP + Acetyl-CoA + HCO3- <=> ADP + Orthophosphate + Malonyl-CoA (R00742, EC 6.4.1.2). Catalysed by acetyl-CoA carboxylase / biotin carboxylase 2: Acacb (101823042); acetyl-CoA carboxylase / biotin carboxylase 1: Acaca (101829270).
* (R)-Lactate => Pyruvate. (R)-Lactate + 2 Ferricytochrome c <=> Pyruvate + 2 Ferrocytochrome c + 2 H+ (R00197, EC 1.1.2.4). Catalysed by D-lactate dehydrogenase (cytochrome): Ldhd (101825316).
* Phosphoenolpyruvate => Pyruvate. Nucleoside triphosphate + Pyruvate <=> NDP + Phosphoenolpyruvate (R02320, EC 2.7.1.40). Catalysed by pyruvate kinase: Pkm; pyruvate kinase isozymes R/L: Pklr.
* Oxaloacetate <=> Phosphoenolpyruvate. GTP + Oxaloacetate <=> GDP + Phosphoenolpyruvate + CO2 (R00431, EC 4.1.1.32). Catalysed by phosphoenolpyruvate carboxykinase (GTP): Pck1 (101831496), Pck2 (101834675).
* Oxaloacetate <=> Phosphoenolpyruvate. ITP + Oxaloacetate <=> IDP + Phosphoenolpyruvate + CO2 (R00726, EC 4.1.1.32). Catalysed by phosphoenolpyruvate carboxykinase (GTP): Pck1, Pck2.
* (S)-Malate <=> Fumarate. (S)-Malate <=> Fumarate + H2O (R01082, EC 4.2.1.2). Catalysed by fumarate hydratase, class II: Fh (101842810).
* (S)-Lactate <=> Pyruvate. (S)-Lactate + NAD+ <=> Pyruvate + NADH + H+ (R00703, EC 1.1.1.27). Catalysed by L-lactate dehydrogenase: Ldhal6b (101830866), 101831021, Ldhb (101833412), 101836091, 101841250, 121133825, 121137190.
* Ethanol <=> Acetaldehyde. Ethanol + NADP+ <=> Acetaldehyde + NADPH + H+ (R00746, EC 1.1.1.2). Catalysed by alcohol dehydrogenase (NADP+): Akr1a1 (101830331).
* Acetaldehyde <=> Acetate. Acetaldehyde + NAD+ + H2O <=> Acetate + NADH + H+ (R00710, EC 1.2.1.3). Catalysed by aldehyde dehydrogenase (NAD+): Aldh3a2 (101827997), Aldh2 (101831877), Aldh1b1 (101842889); aldehyde dehydrogenase family 9 member A1: Aldh9a1 (101838319); aldehyde dehydrogenase family 7 member A1: Aldh7a1 (101822560).
* Ethanol <=> Acetaldehyde. Ethanol + NAD+ <=> Acetaldehyde + NADH + H+ (R00754, EC 1.1.1.1). Catalysed by S-(hydroxymethyl)glutathione dehydrogenase / alcohol dehydrogenase: 101844855; alcohol dehydrogenase 1/7: 101822784, 101823051, 121142314, 121142315, Adh7 (121142316); alcohol dehydrogenase 6: 101822511; alcohol dehydrogenase 4: 101836391.
* (R)-S-Lactoylglutathione => (R)-Lactate. (R)-S-Lactoylglutathione + H2O <=> Glutathione + (R)-Lactate (R01736, EC 3.1.2.6). Catalysed by hydroxyacylglutathione hydrolase: Hagh (101825254).
* (R)-Lactaldehyde <=> Methylglyoxal. (R)-Lactaldehyde + NAD+ <=> Methylglyoxal + NADH + H+ (R02527, EC 1.1.1.79). Catalysed by glyoxylate/hydroxypyruvate reductase: Grhpr (101823575).
* (R)-S-Lactoylglutathione <=> Methylglyoxal. (R)-S-Lactoylglutathione <=> Glutathione + Methylglyoxal (R02530, EC 4.4.1.5). Catalysed by lactoylglutathione lyase: Glo1 (101824869), 101830415.

This pathway is Pyruvate metabolism - Mesocricetus auratus (golden hamster).
KEGG pathway maua00620
Class: Metabolism > Carbohydrate metabolism

Modules complete in this genome:
* Pyruvate oxidation, pyruvate => acetyl-CoA (M00307)
